Cellular respiration > oxidative phosphorylation > cytochrome c reductase complex > component QCR6
Digitaria exilis, MapMan bin assignment (PLAZA 5.0)

Identifier: 2.4.3.5
Parent bin: Cellular respiration > oxidative phosphorylation > cytochrome c reductase complex

Genes assigned to this bin (6):
Dexi1A01G0016400, Dexi3B01G0003790, Dexi8A01G0004010, Dexi1B01G0015320, Dexi8B01G0003450, Dexi3A01G0003750
